EMBL GEMs Sebaldella termitidis ATCC 33386: NAD Metabolism
Organism: Sebaldella termitidis ATCC 33386
5 reactions and 5 genes.
The model file names no subsystems; reactions are grouped by the subsystem or pathway that their identifiers have in BiGG, VMH, KEGG or MetaCyc, so a group may be only a fragment of its pathway.

reaction | equation | compartment | EC | gene rule | PMID
NADS2: Nicotinate-mononucleotide adenylyltransferase | ATP + Deamino-NAD+ + L-Glutamine + H2O => AMP + L-Glutamate + H+ + NAD+ + Diphosphate | cytosol | 6.3.5.1 | - | -
NMNHYD: Nicotinamide ribonucleotide phosphohydrolase | H2O + NMN => Phosphate + N Ribosylnicotinamide C11H15N2O5 | cytosol | 3.1.3.5 | WP_012862131.1 or WP_012863437.1 or WP_081439578.1 | -
PNP: Purine nucleoside phosphorylase | Phosphate + N Ribosylnicotinamide C11H15N2O5 <=> H+ + Nicotinamide + Alpha-D-Ribose 1-phosphate | cytosol | 2.4.2.1 | WP_012861237.1 or WP_012861245.1 | -
NICRNS: Nicotinate D-ribonucleotide synthase (ATP) | ATP + Nicotinate D-ribonucleoside => ADP + H+ + Nicotinate D-ribonucleotide | cytosol | 2.7.1.173 | WP_012863437.1 | -
NT5C: 5'-nucleotidase | H2O + Nicotinate D-ribonucleotide => Phosphate + Nicotinate D-ribonucleoside | cytosol | 3.1.3.5 | WP_012862131.1 or WP_081439578.1 | -